Organism: Flavobacterium cupreum. Proteins placed by automatic annotation (unreviewed entries).

Sub-pathway: L-serine from 3-phospho-D-glycerate
Step 2 of 3: phosphoserine transaminase (EC 2.6.1.52). Genes: serC (D0817_04065, A0A434ABV8)
  O-phospho-L-serine + 2-oxoglutarate = 3-phosphooxypyruvate + L-glutamate [RHEA:14329]
  4-(phosphooxy)-L-threonine + 2-oxoglutarate = (R)-3-hydroxy-2-oxo-4-phosphooxybutanoate + L-glutamate [RHEA:16573]
Step 3 of 3: phosphoserine phosphatase (EC 3.1.3.3). Genes: serB (D0817_06830, A0A434A913)
  O-phospho-L-serine + H2O = L-serine + phosphate [RHEA:21208]
  O-phospho-D-serine + H2O = D-serine + phosphate [RHEA:24873]

Pathway: L-serine biosynthesis (amino-acid biosynthesis) in Flavobacterium cupreum.
